Glutamate metabolism in Helicobacter bilis WiWa
Subsystem of AGORA2 Helicobacter bilis WiWa, a genome-scale metabolic model of Helicobacter bilis WiWa, version 2.01. It holds 11 reactions and 14 genes.
Reactions are grouped by the subsystem they have in other AGORA2 strains.

- D-Glutamate ⇌ 5-Oxo-D-proline + Water in the cytoplasm. D-Glutamate hydro-lyase (cyclizing), encoded by C826_RS07515.
- D-Glutamate ⇌ L-glutamate in the cytoplasm. glutamate racemase (EC 5.1.1.3), encoded by 1235804.3.2144.peg. MetaNetX MNXR31606.
- ATP + L-glutamate + proton ⇌ ADP + L-Glutamyl 1-phosphate in the cytoplasm. ATP:L-glutamate 1-phosphotransferase, encoded by M1L96_RS00335 or C826_RS01455.
- ATP + L-glutamate + Ammonium → ADP + L-glutamine + proton + hydrogenphosphate in the cytoplasm. Glutamine Synthetase (EC 6.3.1.2), encoded by 1235804.3.767_18.peg. Rhea 16172; KEGG R00253; MetaNetX MNXR100024.
- 2 L-glutamate + Nicotinamide adenine dinucleotide phosphate ⇌ 2-Oxoglutarate + L-glutamine + proton + Nicotinamide adenine dinucleotide phosphate - reduced in the cytoplasm. L-Glutamate:NADP+ oxidoreductase (transaminating) (EC 1.4.1.13), encoded by C826_RS03770 and C826_RS03375. MetaNetX MNXR31609.
- 4-Aminobutanoate + 2-Oxoglutarate → L-glutamate + Succinic semialdehyde in the cytoplasm. 4-aminobutyrate transaminase (EC 2.6.1.19), encoded by C826_RS04195.
- L-glutamate + proton → 4-Aminobutanoate + Carbon dioxide in the cytoplasm. Glutamate Decarboxylase (EC 4.1.1.15), encoded by speA or C826_RS01470. Rhea 17788; KEGG R00261; MetaNetX MNXR95942.
- L-glutamate + Water + Nicotinamide adenine dinucleotide phosphate ⇌ 2-Oxoglutarate + proton + Nicotinamide adenine dinucleotide phosphate - reduced + Ammonium in the cytoplasm. glutamate dehydrogenase (NADP) (EC 1.4.1.4), encoded by 1235804.3.1145_8.peg. MetaNetX MNXR82980.
- 2-Oxoglutarate + L-glutamine + proton + Nicotinamide adenine dinucleotide - reduced → 2 L-glutamate + Nicotinamide adenine dinucleotide in the cytoplasm. glutamate synthase (NADH2) (EC 1.4.1.13), encoded by 1235804.3.2172_2.peg or 1235804.3.535_2.peg. MetaNetX MNXR31608.
- 1-Pyrroline-5-carboxylate + 2 Water + Nicotinamide adenine dinucleotide → L-glutamate + proton + Nicotinamide adenine dinucleotide - reduced in the cytoplasm. 1-pyrroline-5-carboxylate dehydrogenase (EC 1.5.1.12), encoded by C826_RS09175. MetaNetX MNXR69619.
- L-Glutamate 5-semialdehyde + Water + Nicotinamide adenine dinucleotide → L-glutamate + 2 proton + Nicotinamide adenine dinucleotide - reduced in the cytoplasm. 1-pyrroline-5-carboxylate dehydrogenase (EC 1.5.1.12), encoded by C826_RS09175. MetaNetX MNXR32297.